Organism: Thioflavicoccus mobilis 8321. Proteins placed by automatic annotation (unreviewed entries).

Member: tRNA (guanine(46)-N(7))-methyltransferase (EC 2.1.1.33). Genes: trmB (Thimo_2043, L0GVK4)
  guanosine(46) in tRNA + S-adenosyl-L-methionine = N(7)-methylguanosine(46) in tRNA + S-adenosyl-L-homocysteine [RHEA:42708]

Pathway: N(7)-methylguanine-tRNA biosynthesis (trna modification) in Thioflavicoccus mobilis 8321.
